Geraniol degradation in Geovibrio thiophilus
Subsystem of Geovibrio_thiophilus_DSM_11263 (FreilichLab/Supplementary_methanogenesis), a genome-scale metabolic model of Geovibrio thiophilus. It holds 3 reactions and 1 gene.
The model file names no subsystems; reactions are grouped by the subsystem or pathway that their identifiers have in BiGG, VMH, KEGG or MetaCyc, so a group may be only a fragment of its pathway.

1. rxn07876, EC 1.2.1.-
   NAD + H2O + (R)-(+)-Citronellal <=> 2 H+ + NADH + Citronellate  (cytosol_0)
   Genes: fig_6666666_908551_peg_1639

2. rxn07885, EC 1.2.1.-
   (S)-(-)-Citronellal + NAD + H2O <=> 2 H+ + NADH + Citronellate  (cytosol_0)
   Genes: fig_6666666_908551_peg_1639

3. rxn07875, EC 1.2.1.-, 1.2.1.86
   NAD + H2O + Geranial <=> 2 H+ + Geranic acid + NADH  (cytosol_0)
   Genes: fig_6666666_908551_peg_1639